Organism: Adineta ricciae. Proteins placed by automatic annotation (unreviewed entries).

Sub-pathway: chorismate from D-erythrose 4-phosphate and phosphoenolpyruvate
Step 6 of 7: 3-phosphoshikimate 1-carboxyvinyltransferase (EC 2.5.1.19). Genes: XAT740_LOCUS2490 (A0A813S5F3)
  3-phosphoshikimate + phosphoenolpyruvate = 5-O-(1-carboxyvinyl)-3-phosphoshikimate + phosphate [RHEA:21256]
Step 7 of 7: chorismate synthase (EC 4.2.3.5). Genes: XAT740_LOCUS2493 (A0A815HCD5)
  5-O-(1-carboxyvinyl)-3-phosphoshikimate = chorismate + phosphate [RHEA:21020]

Pathway: chorismate biosynthesis (metabolic intermediate biosynthesis) in Adineta ricciae.
